Lipid metabolism > fatty acid metabolism > fatty acid desaturation > electron supply
Physcomitrium patens, MapMan bin assignment (MapMan store resource 542)

Identifier: 5.1.7.1
Parent bin: Lipid metabolism > fatty acid metabolism > fatty acid desaturation
Child terms with annotated genes: Lipid metabolism > fatty acid metabolism > fatty acid desaturation > electron supply > NADH:cytochrome-b5 reductase (CBR1) (2); Lipid metabolism > fatty acid metabolism > fatty acid desaturation > electron supply > cytochrome electron shuttle hemoprotein (Cyt-b5) (4)

Lipid metabolism > fatty acid metabolism > fatty acid desaturation > electron supply > NADH:cytochrome-b5 reductase (CBR1) (2):
pp3c1_15390v3.1, pp3c2_21100v3.1

Lipid metabolism > fatty acid metabolism > fatty acid desaturation > electron supply > cytochrome electron shuttle hemoprotein (Cyt-b5) (4):
pp3c14_25320v3.1, pp3c21_6830v3.1, pp3c22_6000v3.1, pp3c10_10860v3.1
